Cell Envelope Biosynthesis in Erwinia gerundensis
Subsystem of EMBL GEMs Erwinia gerundensis, a genome-scale metabolic model of Erwinia gerundensis. It holds 133 reactions and 59 genes.
The model file names no subsystems; reactions are grouped by the subsystem or pathway that their identifiers have in BiGG, VMH, KEGG or MetaCyc, so a group may be only a fragment of its pathway.

- Acetoacetyl-ACP + H+ + NADPH <=> (3R)-3-Hydroxyacyl-[acyl-carrier protein] + NADP+ in the cytosol. 3-oxoacyl-[acyl-carrier-protein] reductase (n-C4:0) (EC 1.1.1.100), encoded by fabG [WP_067429626_1] or WP_067430172.1 or WP_067434970.1 or WP_067437389.1.
- (3R)-3-Hydroxyacyl-[acyl-carrier protein] => But-2-enoyl-[acyl-carrier protein] + H2O in the cytosol. 3-hydroxyacyl-[acyl-carrier-protein] dehydratase (n-C4:0) (EC 4.2.1.58), encoded by fabZ [WP_067428115_1] or fabA [WP_067429307_1] or WP_067429461.1.
- But-2-enoyl-[acyl-carrier protein] + H+ + NADH => Butyryl-ACP (n-C4:0ACP) + NAD+ in the cytosol. Enoyl-[acyl-carrier-protein] reductase (NADH) (n-C4:0) (EC 2.3.1.-), encoded by fabI [WP_067430907_1] or WP_067436394.1.
- Butyryl-ACP (n-C4:0ACP) + H+ + Malonyl-[acyl-carrier protein] => 3-Oxohexanoyl-[acyl-carrier protein] + Acyl carrier protein + CO2 in the cytosol. 3-oxoacyl-[acyl-carrier-protein] synthase (n-C6:0) (EC 2.3.1.86), encoded by WP_067429474.1 or fabF [WP_067429634_1] or fabB [WP_067432538_1] or WP_067435247.1.
- 3-Oxohexanoyl-[acyl-carrier protein] + H+ + NADPH <=> (R)-3-Hydroxyhexanoyl-[acyl-carrier protein] + NADP+ in the cytosol. 3-oxoacyl-[acyl-carrier-protein] reductase (n-C6:0) (EC 2.3.1.86), encoded by fabG [WP_067429626_1] or WP_067430172.1 or WP_067434970.1 or WP_067437389.1.
- (R)-3-Hydroxyhexanoyl-[acyl-carrier protein] => H2O + Trans-Hex-2-enoyl-[acyl-carrier protein] in the cytosol. 3-hydroxyacyl-[acyl-carrier-protein] dehydratase (n-C6:0) (EC 4.2.1.59), encoded by fabZ [WP_067428115_1] or fabA [WP_067429307_1] or WP_067429461.1.
- H+ + NADH + Trans-Hex-2-enoyl-[acyl-carrier protein] => Hexanoyl-ACP (n-C6:0ACP) + NAD+ in the cytosol. Enoyl-[acyl-carrier-protein] reductase (NADH) (n-C6:0) (EC 2.3.1.-), encoded by fabI [WP_067430907_1] or WP_067436394.1.
- H+ + Hexanoyl-ACP (n-C6:0ACP) + Malonyl-[acyl-carrier protein] => 3-Oxooctanoyl-[acyl-carrier protein] + Acyl carrier protein + CO2 in the cytosol. 3-oxoacyl-[acyl-carrier-protein] synthase (n-C8:0) (EC 2.3.1.86), encoded by WP_067429474.1 or fabF [WP_067429634_1] or fabB [WP_067432538_1] or WP_067435247.1.
- 3-Oxooctanoyl-[acyl-carrier protein] + H+ + NADPH <=> (R)-3-Hydroxyoctanoyl-[acyl-carrier protein] + NADP+ in the cytosol. 3-oxoacyl-[acyl-carrier-protein] reductase (n-C8:0) (EC 2.3.1.86), encoded by fabG [WP_067429626_1] or WP_067430172.1 or WP_067434970.1 or WP_067437389.1.
- (R)-3-Hydroxyoctanoyl-[acyl-carrier protein] => H2O + Trans-Oct-2-enoyl-[acyl-carrier protein] in the cytosol. 3-hydroxyacyl-[acyl-carrier-protein] dehydratase (n-C8:0) (EC 4.2.1.59), encoded by fabZ [WP_067428115_1] or fabA [WP_067429307_1] or WP_067429461.1.
- H+ + NADH + Trans-Oct-2-enoyl-[acyl-carrier protein] => NAD+ + Octanoyl-ACP (n-C8:0ACP) in the cytosol. Enoyl-[acyl-carrier-protein] reductase (NADH) (n-C8:0) (EC 2.3.1.-), encoded by fabI [WP_067430907_1] or WP_067436394.1.
- H+ + Malonyl-[acyl-carrier protein] + Octanoyl-ACP (n-C8:0ACP) => 3-Oxodecanoyl-[acyl-carrier protein] + Acyl carrier protein + CO2 in the cytosol. 3-oxoacyl-[acyl-carrier-protein] synthase (n-C10:0) (EC 2.3.1.86), encoded by WP_067429474.1 or fabF [WP_067429634_1] or fabB [WP_067432538_1] or WP_067435247.1.
- 3-Oxodecanoyl-[acyl-carrier protein] + H+ + NADPH <=> (R)-3-Hydroxydecanoyl-[acyl-carrier protein] + NADP+ in the cytosol. 3-oxoacyl-[acyl-carrier-protein] reductase (n-C10:0) (EC 2.3.1.86), encoded by fabG [WP_067429626_1] or WP_067430172.1 or WP_067434970.1 or WP_067437389.1.
- (R)-3-Hydroxydecanoyl-[acyl-carrier protein] => H2O + Trans-Dec-2-enoyl-[acyl-carrier protein] in the cytosol. 3-hydroxyacyl-[acyl-carrier-protein] dehydratase (n-C10:0) (EC 4.2.1.59), encoded by fabZ [WP_067428115_1] or fabA [WP_067429307_1] or WP_067429461.1.
- H+ + NADH + Trans-Dec-2-enoyl-[acyl-carrier protein] => Decanoyl-ACP (n-C10:0ACP) + NAD+ in the cytosol. Enoyl-[acyl-carrier-protein] reductase (NADH) (n-C10:0) (EC 2.3.1.-), encoded by fabI [WP_067430907_1] or WP_067436394.1.
- Decanoyl-ACP (n-C10:0ACP) + H+ + Malonyl-[acyl-carrier protein] => 3-Oxododecanoyl-[acyl-carrier protein] + Acyl carrier protein + CO2 in the cytosol. 3-oxoacyl-[acyl-carrier-protein] synthase (n-C12:0) (EC 2.3.1.86), encoded by WP_067429474.1 or fabF [WP_067429634_1] or fabB [WP_067432538_1] or WP_067435247.1.
- 3-Oxododecanoyl-[acyl-carrier protein] + H+ + NADPH <=> (R)-3-Hydroxydodecanoyl-[acyl-carrier protein] + NADP+ in the cytosol. 3-oxoacyl-[acyl-carrier-protein] reductase (n-C12:0) (EC 2.3.1.86), encoded by fabG [WP_067429626_1] or WP_067430172.1 or WP_067434970.1 or WP_067437389.1.
- (R)-3-Hydroxydodecanoyl-[acyl-carrier protein] => H2O + Trans-Dodec-2-enoyl-[acyl-carrier protein] in the cytosol. 3-hydroxyacyl-[acyl-carrier-protein] dehydratase (n-C12:0) (EC 4.2.1.59), encoded by fabZ [WP_067428115_1] or fabA [WP_067429307_1] or WP_067429461.1.
- H+ + NADH + Trans-Dodec-2-enoyl-[acyl-carrier protein] => Dodecanoyl-ACP (n-C12:0ACP) + NAD+ in the cytosol. Enoyl-[acyl-carrier-protein] reductase (NADH) (n-C12:0) (EC 2.3.1.-), encoded by fabI [WP_067430907_1] or WP_067436394.1.
- Dodecanoyl-ACP (n-C12:0ACP) + H+ + Malonyl-[acyl-carrier protein] => 3-Oxotetradecanoyl-[acyl-carrier protein] + Acyl carrier protein + CO2 in the cytosol. 3-oxoacyl-[acyl-carrier-protein] synthase (n-C14:0) (EC 2.3.1.86), encoded by WP_067429474.1 or fabF [WP_067429634_1] or fabB [WP_067432538_1] or WP_067435247.1.
- 3-Oxotetradecanoyl-[acyl-carrier protein] + H+ + NADPH <=> (R)-3-Hydroxytetradecanoyl-[acyl-carrier protein] + NADP+ in the cytosol. 3-oxoacyl-[acyl-carrier-protein] reductase (n-C14:0) (EC 2.3.1.86), encoded by fabG [WP_067429626_1] or WP_067430172.1 or WP_067434970.1 or WP_067437389.1.
- (R)-3-Hydroxytetradecanoyl-[acyl-carrier protein] => H2O + Trans-Tetradec-2-enoyl-[acyl-carrier protein] in the cytosol. 3-hydroxyacyl-[acyl-carrier-protein] dehydratase (n-C14:0) (EC 4.2.1.59), encoded by fabZ [WP_067428115_1] or fabA [WP_067429307_1] or WP_067429461.1.
- H+ + NADH + Trans-Tetradec-2-enoyl-[acyl-carrier protein] => Myristoyl-ACP (n-C14:0ACP) + NAD+ in the cytosol. Enoyl-[acyl-carrier-protein] reductase (NADH) (n-C14:0) (EC 2.3.1.-), encoded by fabI [WP_067430907_1] or WP_067436394.1.
- H+ + Malonyl-[acyl-carrier protein] + Myristoyl-ACP (n-C14:0ACP) => 3-Oxohexadecanoyl-[acyl-carrier protein] + Acyl carrier protein + CO2 in the cytosol. 3-oxoacyl-[acyl-carrier-protein] synthase (n-C16:0) (EC 2.3.1.86), encoded by WP_067429474.1 or fabF [WP_067429634_1] or fabB [WP_067432538_1] or WP_067435247.1.
- 3-Oxohexadecanoyl-[acyl-carrier protein] + H+ + NADPH <=> R-3-hydroxypalmitoyl-[acyl-carrier protein] + NADP+ in the cytosol. 3-oxoacyl-[acyl-carrier-protein] reductase (n-C16:0) (EC 2.3.1.86), encoded by fabG [WP_067429626_1] or WP_067430172.1 or WP_067434970.1 or WP_067437389.1.
- R-3-hydroxypalmitoyl-[acyl-carrier protein] => H2O + Trans-Hexadec-2-enoyl-[acyl-carrier protein] in the cytosol. 3-hydroxyacyl-[acyl-carrier-protein] dehydratase (n-C16:0) (EC 4.2.1.59), encoded by fabZ [WP_067428115_1] or fabA [WP_067429307_1] or WP_067429461.1.
- H+ + NADH + Trans-Hexadec-2-enoyl-[acyl-carrier protein] => NAD+ + Palmitoyl-ACP (n-C16:0ACP) in the cytosol. Enoyl-[acyl-carrier-protein] reductase (NADH) (n-C16:0) (EC 1.3.1.9), encoded by fabI [WP_067430907_1] or WP_067436394.1.
- H+ + Malonyl-[acyl-carrier protein] + Palmitoyl-ACP (n-C16:0ACP) => 3-Oxooctadecanoyl-[acyl-carrier protein] + Acyl carrier protein + CO2 in the cytosol. 3-oxoacyl-[acyl-carrier-protein] synthase (n-C18:0) (EC 2.3.1.41), encoded by WP_067429474.1 or fabF [WP_067429634_1] or fabB [WP_067432538_1] or WP_067435247.1.
- 3-Oxooctadecanoyl-[acyl-carrier protein] + H+ + NADPH <=> (R)-3-Hydroxyoctadecanoyl-[acyl-carrier protein] + NADP+ in the cytosol. 3-oxoacyl-[acyl-carrier-protein] reductase (n-C18:0) (EC 1.1.1.100), encoded by fabG [WP_067429626_1] or WP_067430172.1 or WP_067434970.1 or WP_067437389.1.
- (R)-3-Hydroxyoctadecanoyl-[acyl-carrier protein] => H2O + Trans-octadec-2-enoyl-[acyl-carrier protein] in the cytosol. 3-hydroxyacyl-[acyl-carrier-protein] dehydratase (n-C18:0) (EC 4.2.1.61), encoded by fabZ [WP_067428115_1] or fabA [WP_067429307_1] or WP_067429461.1.
- H+ + NADH + Trans-octadec-2-enoyl-[acyl-carrier protein] => NAD+ + Octadecanoyl-ACP (n-C18:0ACP) in the cytosol. Enoyl-[acyl-carrier-protein] reductase (NADH) (n-C18:0) (EC 1.3.1.9), encoded by fabI [WP_067430907_1] or WP_067436394.1.
- H+ + NADPH + Trans-octadec-2-enoyl-[acyl-carrier protein] => NADP+ + Octadecanoyl-ACP (n-C18:0ACP) in the cytosol. Enoyl-[acyl-carrier-protein] reductase (NADPH) (n-C18:0) (EC 1.3.1.10), encoded by fabI [WP_067430907_1].
- Acyl carrier protein + ATP + Tetradecanoate (n-C14:0) => AMP + Myristoyl-ACP (n-C14:0ACP) + Diphosphate in the cytosol. Acyl-[acyl-carrier-protein] synthetase (n-C14:0) (EC 6.2.1.20), encoded by WP_067433364.1 or (acpP [WP_067429632_1] and WP_067433364.1).
- H2O + Myristoyl-ACP (n-C14:0ACP) => Acyl carrier protein + H+ + Tetradecanoate (n-C14:0) in the cytosol. Fatty-acyl-ACP hydrolase (EC 3.1.2.14), encoded by J9874_RS12340 [WP_067428332_1].
- Acyl carrier protein + ATP + Tetradecenoate (n-C14:1) => AMP + Diphosphate + Cis-tetradec-7-enoyl-[acyl-carrier protein] (n-C14:1) in the cytosol. Acyl-[acyl-carrier-protein] synthetase  (n-C14:1) (EC 6.2.1.20), encoded by WP_067433364.1 or (acpP [WP_067429632_1] and WP_067433364.1).
- H+ + Malonyl-[acyl-carrier protein] + Cis-tetradec-7-enoyl-[acyl-carrier protein] (n-C14:1) => 3-oxo-cis-palm-9-eoyl-[acyl-carrier protein] + Acyl carrier protein + CO2 in the cytosol. 3-oxoacyl-[acyl-carrier-protein] synthase (n-C16:1) (EC 2.3.1.41), encoded by WP_067429474.1 or fabB [WP_067432538_1] or WP_067435247.1.
- 3-oxo-cis-palm-9-eoyl-[acyl-carrier protein] + H+ + NADPH => (R)-3-hydroxy-cis-palm-9-eoyl-[acyl-carrier protein] + NADP+ in the cytosol. 3-oxoacyl-[acyl-carrier-protein] reductase (n-C16:1) (EC 1.1.1.100), encoded by fabG [WP_067429626_1] or WP_067430172.1 or WP_067434970.1 or WP_067437389.1.
- (R)-3-hydroxy-cis-palm-9-eoyl-[acyl-carrier protein] => H2O + Trans-3-cis-9-palmitoleoyl-[acyl-carrier protein] in the cytosol. 3-hydroxyacyl-[acyl-carrier-protein] dehydratase (n-C16:1) (EC 4.2.1.61), encoded by fabZ [WP_067428115_1] or fabA [WP_067429307_1] or WP_067429461.1.
- H+ + NADH + Trans-3-cis-9-palmitoleoyl-[acyl-carrier protein] => Cis-hexadec-9-enoyl-[acyl-carrier protein] (n-C16:1) + NAD+ in the cytosol. Enoyl-[acyl-carrier-protein] reductase (NADH) (n-C16:1) (EC 1.3.1.9), encoded by fabI [WP_067430907_1] or WP_067436394.1.
- H+ + Cis-hexadec-9-enoyl-[acyl-carrier protein] (n-C16:1) + Malonyl-[acyl-carrier protein] => 3-oxo-cis-vacc-11-enoyl-[acyl-carrier protein] + Acyl carrier protein + CO2 in the cytosol. 3-oxoacyl-[acyl-carrier-protein] synthase (n-C18:1) (EC 2.3.1.179), encoded by WP_067429474.1 or fabF [WP_067429634_1] or WP_067435247.1.
- 3-oxo-cis-vacc-11-enoyl-[acyl-carrier protein] + H+ + NADPH => (R)-3-hydroxy-cis-vacc-11-enoyl-[acyl-carrier protein] + NADP+ in the cytosol. 3-oxoacyl-[acyl-carrier-protein] reductase (n-C18:1) (EC 1.1.1.100), encoded by fabG [WP_067429626_1] or WP_067430172.1 or WP_067434970.1 or WP_067437389.1.
- (R)-3-hydroxy-cis-vacc-11-enoyl-[acyl-carrier protein] => H2O + Trans-3-cis-11-vacceoyl-[acyl-carrier protein] in the cytosol. 3-hydroxyacyl-[acyl-carrier-protein] dehydratase (n-C18:1) (EC 4.2.1.61), encoded by fabZ [WP_067428115_1] or fabA [WP_067429307_1] or WP_067429461.1.
- H+ + NADH + Trans-3-cis-11-vacceoyl-[acyl-carrier protein] => NAD+ + Cis-octadec-11-enoyl-[acyl-carrier protein] (n-C18:1) in the cytosol. Enoyl-[acyl-carrier-protein] reductase (NADH) (n-C18:1) (EC 1.3.1.9), encoded by fabI [WP_067430907_1] or WP_067436394.1.
- H+ + NADPH + Trans-3-cis-11-vacceoyl-[acyl-carrier protein] => NADP+ + Cis-octadec-11-enoyl-[acyl-carrier protein] (n-C18:1) in the cytosol. Enoyl-[acyl-carrier-protein] reductase (NADPH) (n-C18:1) (EC 1.3.1.10), encoded by fabI [WP_067430907_1].
- Acyl carrier protein + ATP + Hexadecanoate (n-C16:0) => AMP + Palmitoyl-ACP (n-C16:0ACP) + Diphosphate in the cytosol. Acyl-[acyl-carrier-protein] synthetase  (n-C16:0) (EC 6.2.1.20), encoded by WP_067433364.1 or (acpP [WP_067429632_1] and WP_067433364.1).
- H2O + Palmitoyl-ACP (n-C16:0ACP) => Acyl carrier protein + H+ + Hexadecanoate (n-C16:0) in the cytosol. Fatty-acyl-ACP hydrolase (EC 3.1.2.14), encoded by J9874_RS12340 [WP_067428332_1].
- Acyl carrier protein + ATP + Hexadecenoate (n-C16:1) => AMP + Cis-hexadec-9-enoyl-[acyl-carrier protein] (n-C16:1) + Diphosphate in the cytosol. Acyl-[acyl-carrier-protein] synthetase  (n-C16:1), encoded by WP_067433364.1 or (acpP [WP_067429632_1] and WP_067433364.1).
- H2O + Cis-hexadec-9-enoyl-[acyl-carrier protein] (n-C16:1) => Acyl carrier protein + H+ + Hexadecenoate (n-C16:1) in the cytosol. Fatty-acyl-ACP hydrolase (EC 3.1.2.14), encoded by J9874_RS12340 [WP_067428332_1].
- Acyl carrier protein + ATP + Octadecenoate (n-C18:1) => AMP + Cis-octadec-11-enoyl-[acyl-carrier protein] (n-C18:1) + Diphosphate in the cytosol. Acyl-[acyl-carrier-protein] synthetase  (n-C18:1), encoded by WP_067433364.1 or (acpP [WP_067429632_1] and WP_067433364.1).
- Acyl carrier protein + ATP + Octadecanoate (n-C18:0) => AMP + Octadecanoyl-ACP (n-C18:0ACP) + Diphosphate in the cytosol. Acyl-[acyl-carrier-protein] synthetase  (n-C18:0) (EC 6.2.1.20), encoded by acpP [WP_067429632_1] and WP_067433364.1.
- Acyl carrier protein + ATP + Dodecanoate (n-C12:0) => AMP + Dodecanoyl-ACP (n-C12:0ACP) + Diphosphate in the cytosol. Acyl-[acyl-carrier-protein] synthetase  (n-C12:0) (EC 6.2.1.), encoded by acpP [WP_067429632_1] and WP_067433364.1.
- Dodecanoyl-ACP (n-C12:0ACP) + H2O => Acyl carrier protein + Dodecanoate (n-C12:0) + H+ in the cytosol. Fatty-acyl-ACP hydrolase (EC 3.1.2.21), encoded by J9874_RS12340 [WP_067428332_1].
- Acyl carrier protein + ATP + Decanoate (n-C10:0) => AMP + Decanoyl-ACP (n-C10:0ACP) + Diphosphate in the cytosol. Acyl-[acyl-carrier-protein] synthetase  (n-C10:0) (EC 6.2.1.20), encoded by acpP [WP_067429632_1] and WP_067433364.1.
- Decanoyl-ACP (n-C10:0ACP) + H2O => Acyl carrier protein + Decanoate (n-C10:0) + H+ in the cytosol. Fatty-acyl-ACP hydrolase (EC 3.1.2.21), encoded by J9874_RS12340 [WP_067428332_1].
- Acyl carrier protein + ATP + Octanoate (n-C8:0) => AMP + Octanoyl-ACP (n-C8:0ACP) + Diphosphate in the cytosol. Acyl-[acyl-carrier-protein] synthetase  (n-C8:0) (EC 6.2.1.), encoded by acpP [WP_067429632_1] and WP_067433364.1.
- H2O + Octanoyl-ACP (n-C8:0ACP) => Acyl carrier protein + H+ + Octanoate (n-C8:0) in the cytosol. Fatty-acyl-ACP hydrolase (EC 3.1.2.21), encoded by J9874_RS12340 [WP_067428332_1].
- H+ + NADPH + Trans-3-cis-9-palmitoleoyl-[acyl-carrier protein] => Cis-hexadec-9-enoyl-[acyl-carrier protein] (n-C16:1) + NADP+ in the cytosol. Enoyl-[acyl-carrier-protein] reductase (NADPH) (n-C16:1) (EC 1.3.1.10), encoded by fabI [WP_067430907_1].
- H2O + Cis-tetradec-7-enoyl-[acyl-carrier protein] (n-C14:1) => Acyl carrier protein + H+ + Tetradecenoate (n-C14:1) in the cytosol. Fatty-acyl-ACP hydrolase (EC 3.1.2.14), encoded by J9874_RS12340 [WP_067428332_1].
- H+ + NADPH + Trans-Hexadec-2-enoyl-[acyl-carrier protein] => NADP+ + Palmitoyl-ACP (n-C16:0ACP) in the cytosol. Enoyl-[acyl-carrier-protein] reductase (NADPH) (n-C16:0) (EC 1.3.1.10), encoded by fabI [WP_067430907_1].
- H+ + NADPH + Trans-Tetradec-2-enoyl-[acyl-carrier protein] => Myristoyl-ACP (n-C14:0ACP) + NADP+ in the cytosol. Enoyl-[acyl-carrier-protein] reductase (NADPH) (n-C14:0) (EC 2.3.1.86), encoded by fabI [WP_067430907_1].
- H+ + NADPH + Trans-Dodec-2-enoyl-[acyl-carrier protein] => Dodecanoyl-ACP (n-C12:0ACP) + NADP+ in the cytosol. Enoyl-[acyl-carrier-protein] reductase (NADPH) (n-C12:0) (EC 2.3.1.86), encoded by fabI [WP_067430907_1].
- H+ + NADPH + Trans-Dec-2-enoyl-[acyl-carrier protein] => Decanoyl-ACP (n-C10:0ACP) + NADP+ in the cytosol. Enoyl-[acyl-carrier-protein] reductase (NADPH) (n-C10:0) (EC 2.3.1.86), encoded by fabI [WP_067430907_1].
- Trans-Dec-2-enoyl-[acyl-carrier protein] <=> Cis-dec-3-enoyl-[acyl-carrier protein] (n-C10:1) in the cytosol. Trans-2-decenoyl-ACP isomerase, encoded by fabA [WP_067429307_1] or WP_067429461.1.
- Cis-dec-3-enoyl-[acyl-carrier protein] (n-C10:1) + H+ + Malonyl-[acyl-carrier protein] => 3-oxo-cis-dodec-5-enoyl-[acyl-carrier protein] + Acyl carrier protein + CO2 in the cytosol. 3-oxoacyl-[acyl-carrier-protein] synthase (n-C12:1) (EC 2.3.1.41), encoded by WP_067429474.1 or fabB [WP_067432538_1] or WP_067435247.1.
- 3-oxo-cis-dodec-5-enoyl-[acyl-carrier protein] + H+ + NADPH => (R)-3-hydroxy-cis-dodec-5-enoyl-[acyl-carrier protein] + NADP+ in the cytosol. 3-oxoacyl-[acyl-carrier-protein] reductase (n-C12:1) (EC 1.1.1.100), encoded by fabG [WP_067429626_1] or WP_067430172.1 or WP_067434970.1 or WP_067437389.1.
- (R)-3-hydroxy-cis-dodec-5-enoyl-[acyl-carrier protein] => H2O + Trans-3-cis-5-dodecenoyl-[acyl-carrier protein] in the cytosol. 3-hydroxyacyl-[acyl-carrier-protein] dehydratase (n-C12:1) (EC 4.2.1.61), encoded by fabZ [WP_067428115_1] or fabA [WP_067429307_1] or WP_067429461.1.
- H+ + NADH + Trans-3-cis-5-dodecenoyl-[acyl-carrier protein] => Cis-dodec-5-enoyl-[acyl-carrier protein] (n-C12:1) + NAD+ in the cytosol. Enoyl-[acyl-carrier-protein] reductase (NADH) (n-C12:1) (EC 1.3.1.9), encoded by fabI [WP_067430907_1] or WP_067436394.1.
- Cis-dodec-5-enoyl-[acyl-carrier protein] (n-C12:1) + H+ + Malonyl-[acyl-carrier protein] => 3-oxo-cis-myristol-7-eoyl-[acyl-carrier protein] + Acyl carrier protein + CO2 in the cytosol. 3-oxoacyl-[acyl-carrier-protein] synthase (n-C14:1) (EC 2.3.1.41), encoded by WP_067429474.1 or fabB [WP_067432538_1] or WP_067435247.1.
- 3-oxo-cis-myristol-7-eoyl-[acyl-carrier protein] + H+ + NADPH => (R)-3-hydroxy-cis-myristol-7-eoyl-[acyl-carrier protein] + NADP+ in the cytosol. 3-oxoacyl-[acyl-carrier-protein] reductase (n-C14:1) (EC 1.1.1.100), encoded by fabG [WP_067429626_1] or WP_067430172.1 or WP_067434970.1 or WP_067437389.1.
- (R)-3-hydroxy-cis-myristol-7-eoyl-[acyl-carrier protein] => H2O + Trans-3-cis-7-myristoleoyl-[acyl-carrier protein] in the cytosol. 3-hydroxyacyl-[acyl-carrier-protein] dehydratase (n-C14:1) (EC 4.2.1.61), encoded by fabZ [WP_067428115_1] or fabA [WP_067429307_1] or WP_067429461.1.
- H+ + NADH + Trans-3-cis-7-myristoleoyl-[acyl-carrier protein] => NAD+ + Cis-tetradec-7-enoyl-[acyl-carrier protein] (n-C14:1) in the cytosol. Enoyl-[acyl-carrier-protein] reductase (NADH) (n-C14:1) (EC 1.3.1.9), encoded by fabI [WP_067430907_1] or WP_067436394.1.
- H+ + NADPH + Trans-3-cis-7-myristoleoyl-[acyl-carrier protein] => NADP+ + Cis-tetradec-7-enoyl-[acyl-carrier protein] (n-C14:1) in the cytosol. Enoyl-[acyl-carrier-protein] reductase (NADPH) (n-C14:1) (EC 1.3.1.10), encoded by fabI [WP_067430907_1].
- H+ + NADPH + Trans-3-cis-5-dodecenoyl-[acyl-carrier protein] => Cis-dodec-5-enoyl-[acyl-carrier protein] (n-C12:1) + NADP+ in the cytosol. Enoyl-[acyl-carrier-protein] reductase (NADPH) (n-C12:1) (EC 1.3.1.10), encoded by fabI [WP_067430907_1].
- H+ + NADPH + Trans-Oct-2-enoyl-[acyl-carrier protein] => NADP+ + Octanoyl-ACP (n-C8:0ACP) in the cytosol. Enoyl-[acyl-carrier-protein] reductase (NADPH) (n-C8:0) (EC 2.3.1.86), encoded by fabI [WP_067430907_1].
- H+ + NADPH + Trans-Hex-2-enoyl-[acyl-carrier protein] => Hexanoyl-ACP (n-C6:0ACP) + NADP+ in the cytosol. Enoyl-[acyl-carrier-protein] reductase (NADPH) (n-C6:0) (EC 2.3.1.86), encoded by fabI [WP_067430907_1].
- But-2-enoyl-[acyl-carrier protein] + H+ + NADPH => Butyryl-ACP (n-C4:0ACP) + NADP+ in the cytosol. Enoyl-[acyl-carrier-protein] reductase (NADPH) (n-C4:0) (EC 2.3.1.86), encoded by fabI [WP_067430907_1].
- 2 D-Alanine + ATP <=> ADP + D-Alanyl-D-alanine + H+ + Phosphate in the cytosol. D-alanine-D-alanine ligase (reversible) (EC 6.3.2.4), encoded by WP_067427962.1.
- D-Alanyl-D-alanine + ATP + UDP-N-acetylmuramoyl-L-alanyl-D-gamma-glutamyl-meso-2,6-diaminopimelate => ADP + H+ + Phosphate + UDP-N-acetylmuramoyl-L-alanyl-D-glutamyl-meso-2,6-diaminopimeloyl-D-alanyl-D-alanine in the cytosol. UDP-N-acetylmuramoyl-L-alanyl-D-glutamyl-meso-2,6-diaminopimeloyl-D-alanyl-D-alanine synthetase (EC 6.3.2.10), encoded by WP_067427951.1.
- Undecaprenyl phosphate + UDP-N-acetylmuramoyl-L-alanyl-D-glutamyl-meso-2,6-diaminopimeloyl-D-alanyl-D-alanine => Undecaprenyl-diphospho-N-acetylmuramoyl-L-alanyl-D-glutamyl-meso-2,6-diaminopimeloyl-D-alanyl-D-alanine + UMP in the cytosol. Phospho-N-acetylmuramoyl-pentapeptide-transferase (meso-2,6-diaminopimelate) (EC 2.7.8.13), encoded by mraY [WP_067427953_1].
- UDP-N-acetyl-D-glucosamine + Undecaprenyl-diphospho-N-acetylmuramoyl-L-alanyl-D-glutamyl-meso-2,6-diaminopimeloyl-D-alanyl-D-alanine => H+ + Undecaprenyl-diphospho-N-acetylmuramoyl-(N-acetylglucosamine)-L-ala-D-glu-meso-2,6-diaminopimeloyl-D-ala-D-ala + UDP in the cytosol. UDP-N-acetylglucosamine-N-acetylmuramyl-(pentapeptide)pyrophosphoryl-undecaprenol N-acetylglucosamine transferase (EC 2.4.1.227), encoded by murG [WP_067427959_1].
- ATP [cytosol] + CoA [cytosol] + Decanoate (n-C10:0) [periplasm] + H+ [periplasm] => AMP [cytosol] + Decanoyl-CoA (n-C10:0CoA) [cytosol] + H+ [cytosol] + Diphosphate [cytosol]. Fatty-acid-CoA ligase (decanoate transport via vectoral Co-A coupling), encoded by WP_067431183.1.
- Decanoyl-CoA (n-C10:0CoA) + H2O => CoA + Decanoate (n-C10:0) + H+ in the cytosol. Fatty-acid-CoA thioesterase (decanoate) (EC 3.1.2.2), encoded by tesB [WP_067435170_1].
- ATP [cytosol] + CoA [cytosol] + Dodecanoate (n-C12:0) [periplasm] + H+ [periplasm] => AMP [cytosol] + Dodecanoyl-CoA (n-C12:0CoA) [cytosol] + H+ [cytosol] + Diphosphate [cytosol]. Fatty-acid-CoA ligase (dodecanoate transport via vectoral Co-A coupling), encoded by WP_067431183.1.
- Dodecanoyl-CoA (n-C12:0CoA) + H2O => CoA + Dodecanoate (n-C12:0) + H+ in the cytosol. Fatty-acid-CoA thioesterase (dodecanoate) (EC 3.1.2.2), encoded by tesB [WP_067435170_1].
- ATP [cytosol] + CoA [cytosol] + H+ [periplasm] + Tetradecanoate (n-C14:0) [periplasm] => AMP [cytosol] + H+ [cytosol] + Diphosphate [cytosol] + Tetradecanoyl-CoA (n-C14:0CoA) [cytosol]. Fatty-acid-CoA ligase (tetradecanoate transport via vectoral Co-A coupling), encoded by WP_067431183.1.
- H2O + Tetradecanoyl-CoA (n-C14:0CoA) => CoA + H+ + Tetradecanoate (n-C14:0) in the cytosol. Fatty-acid-CoA thioesterase (tetradecanoate) (EC 3.1.2.2), encoded by WP_067431043.1 or tesB [WP_067435170_1].
- ATP [cytosol] + CoA [cytosol] + H+ [periplasm] + Tetradecenoate (n-C14:1) [periplasm] => AMP [cytosol] + H+ [cytosol] + Diphosphate [cytosol] + Tetradecenoyl-CoA (n-C14:1CoA) [cytosol]. Fatty-acid-CoA ligase (tetradecenoate transport via vectoral Co-A coupling), encoded by WP_067431183.1.
- H2O + Tetradecenoyl-CoA (n-C14:1CoA) => CoA + H+ + Tetradecenoate (n-C14:1) in the cytosol. Fatty-acid-CoA thioesterase (tetradecenoate), encoded by tesB [WP_067435170_1].
- ATP [cytosol] + CoA [cytosol] + H+ [periplasm] + Hexadecanoate (n-C16:0) [periplasm] => AMP [cytosol] + H+ [cytosol] + Palmitoyl-CoA (n-C16:0CoA) [cytosol] + Diphosphate [cytosol]. Fatty-acid-CoA ligase (hexadecanoate transport via vectoral Co-A coupling), encoded by WP_067431183.1.
- H2O + Palmitoyl-CoA (n-C16:0CoA) => CoA + H+ + Hexadecanoate (n-C16:0) in the cytosol. Fatty-acid-CoA thioesterase (hexadecanoate) (EC 3.1.2.22), encoded by WP_067431043.1 or tesB [WP_067435170_1].
- ATP [cytosol] + CoA [cytosol] + H+ [periplasm] + Hexadecenoate (n-C16:1) [periplasm] => AMP [cytosol] + H+ [cytosol] + Hexadecenoyl-CoA (n-C16:1CoA) [cytosol] + Diphosphate [cytosol]. Fatty-acid-CoA ligase (hexadecenoate transport via vectoral Co-A coupling), encoded by WP_067431183.1.
- H2O + Hexadecenoyl-CoA (n-C16:1CoA) => CoA + H+ + Hexadecenoate (n-C16:1) in the cytosol. Fatty-acid-CoA thioesterase (hexadecenoate), encoded by WP_067431043.1 or tesB [WP_067435170_1].
- ATP [cytosol] + CoA [cytosol] + H+ [periplasm] + Octadecanoate (n-C18:0) [periplasm] => AMP [cytosol] + H+ [cytosol] + Diphosphate [cytosol] + Stearoyl-CoA (n-C18:0CoA) [cytosol]. Fatty-acid-CoA ligase (octadecanoate transport via vectoral Co-A coupling), encoded by WP_067431183.1.
- H2O + Stearoyl-CoA (n-C18:0CoA) => CoA + H+ + Octadecanoate (n-C18:0) in the cytosol. Fatty-acid-CoA thioesterase (octadecanoate) (EC 3.1.2.2), encoded by tesB [WP_067435170_1].
- ATP [cytosol] + CoA [cytosol] + H+ [periplasm] + Octadecenoate (n-C18:1) [periplasm] => AMP [cytosol] + H+ [cytosol] + Octadecenoyl-CoA (n-C18:1CoA) [cytosol] + Diphosphate [cytosol]. Fatty-acid-CoA ligase (octadecenoate transport via vectoral Co-A coupling), encoded by WP_067431183.1.
- H2O + Octadecenoyl-CoA (n-C18:1CoA) => CoA + H+ + Octadecenoate (n-C18:1) in the cytosol. Fatty-acid-CoA thioesterase (octadecenoate), encoded by tesB [WP_067435170_1].
- ATP [cytosol] + CoA [cytosol] + H+ [periplasm] + Hexanoate (n-C6:0) [periplasm] => AMP [cytosol] + H+ [cytosol] + Hexanoyl-CoA (n-C6:0CoA) [cytosol] + Diphosphate [cytosol]. Fatty-acid-CoA ligase (hexanoate transport via vectoral Co-A coupling), encoded by WP_067431183.1.
- H2O + Hexanoyl-CoA (n-C6:0CoA) => CoA + H+ + Hexanoate (n-C6:0) in the cytosol. Fatty-acid-CoA thioesterase (hexanoate), encoded by tesB [WP_067435170_1].
- ATP [cytosol] + CoA [cytosol] + H+ [periplasm] + Octanoate (n-C8:0) [periplasm] => AMP [cytosol] + H+ [cytosol] + Octanoyl-CoA (n-C8:0CoA) [cytosol] + Diphosphate [cytosol]. Fatty-acid-CoA ligase (octanoate transport via vectoral Co-A coupling), encoded by WP_067431183.1.
- H2O + Octanoyl-CoA (n-C8:0CoA) => CoA + H+ + Octanoate (n-C8:0) in the cytosol. Fatty-acid-CoA thioesterase (octanoate), encoded by tesB [WP_067435170_1].
- Acetyl-CoA + D-Glucosamine 1-phosphate => N-Acetyl-D-glucosamine 1-phosphate + CoA + H+ in the cytosol. Glucosamine-1-phosphate N-acetyltransferase (EC 2.3.1.157), encoded by WP_067426912.1 or WP_067434980.1.
- N-Acetyl-D-glucosamine 1-phosphate + H+ + UTP => Diphosphate + UDP-N-acetyl-D-glucosamine in the cytosol. UDP-N-acetylglucosamine diphosphorylase (EC 2.7.7.23), encoded by WP_067426912.1 or WP_067434980.1.
- UDP-N-acetyl-D-glucosamine + Undecaprenyl phosphate => UMP + Undecaprenyl diphospho N-acetyl-glucosamine in the cytosol. UDP-N-acetylglucosamine:undecaprenylphosphate N-acetylglucosamine -1-phosphate transferase, encoded by wecA [WP_067434656_1].
- UDP-N-acetyl-D-mannosaminouronate + Undecaprenyl diphospho N-acetyl-glucosamine => H+ + UDP + Undecaprenyl-diphospho-N-acetylglucosamine-N-acetylmannosaminuronate in the cytosol. UDP-N-acetyl-D-mannosaminuronic acid transferase (EC 2.4.1.180), encoded by WP_067434618.1.
- DTDP-4-acetamido-4,6-dideoxy-D-galactose + Undecaprenyl-diphospho-N-acetylglucosamine-N-acetylmannosaminuronate => DTDP + H+ + Undecaprenyl-diphospho N-acetylglucosamine-N-acetylmannosaminuronate-N-acetamido-4,6-dideoxy-D-galactose in the cytosol. DTDP-N-4-acetamido-4,6-dideoxy-D-galactose transferase (EC 2.4.1.325), encoded by WP_067434625.1 or WP_067434628.1.
- UDP-N-acetyl-D-glucosamine <=> UDP-N-acetyl-D-mannosamine in the cytosol. UDP-N-acetylglucosamine 2-epimerase (EC 5.1.3.14), encoded by wecB [WP_067434651_1].
- H2O + 2 NAD+ + UDP-N-acetyl-D-mannosamine => 3 H+ + 2 NADH + UDP-N-acetyl-D-mannosaminouronate in the cytosol. UDP-N-acetyl-D-mannosamine oxidoreductase (EC 1.1.1.336), encoded by WP_067434648.1.
- Phosphoenolpyruvate + UDP-N-acetyl-D-glucosamine => Phosphate + UDP-N-acetyl-3-O-(1-carboxyvinyl)-D-glucosamine in the cytosol. UDP-N-acetylglucosamine 1-carboxyvinyltransferase (EC 2.5.1.7), encoded by murA [WP_067427517_1].
- H+ + NADPH + UDP-N-acetyl-3-O-(1-carboxyvinyl)-D-glucosamine => NADP+ + UDP-N-acetylmuramate in the cytosol. UDP-N-acetylenolpyruvoylglucosamine reductase (EC 1.3.1.98), encoded by WP_067435574.1.
- L-Alanine + ATP + UDP-N-acetylmuramate => ADP + H+ + Phosphate + UDP-N-acetylmuramoyl-L-alanine in the cytosol. UDP-N-acetylmuramoyl-L-alanine synthetase (EC 6.3.2.8), encoded by WP_067427960.1.
- ATP + D-Glutamate + UDP-N-acetylmuramoyl-L-alanine => ADP + H+ + Phosphate + UDP-N-acetylmuramoyl-L-alanyl-D-glutamate in the cytosol. UDP-N-acetylmuramoyl-L-alanyl-D-glutamate synthetase (EC 6.3.2.9), encoded by WP_067427955.1.
- Meso-2,6-Diaminoheptanedioate + ATP + UDP-N-acetylmuramoyl-L-alanyl-D-glutamate => ADP + H+ + Phosphate + UDP-N-acetylmuramoyl-L-alanyl-D-gamma-glutamyl-meso-2,6-diaminopimelate in the cytosol. UDP-N-acetylmuramoyl-L-alanyl-D-glutamyl-meso-2,6-diaminopimelate synthetase (EC 6.3.2.13), encoded by WP_067427949.1.
- DTTP + D-Glucose 1-phosphate + H+ => DTDPglucose + Diphosphate in the cytosol. Glucose-1-phosphate thymidylyltransferase (EC 2.7.7.24), encoded by WP_067432066.1 or rfbA [WP_067434639_1].
- DTDPglucose => DTDP-4-dehydro-6-deoxy-D-glucose + H2O in the cytosol. DTDPglucose 4,6-dehydratase (EC 4.2.1.46), encoded by WP_067432063.1 or WP_067434642.1 or WP_067436657.1.
- DTDP-4-dehydro-6-deoxy-D-glucose + L-Glutamate => 2-Oxoglutarate + DTDP-4-amino-4,6-dideoxy-D-galactose in the cytosol. DTDP-4-amino-4,6-dideoxy-D-glucose transaminase (EC 2.6.1.59), encoded by WP_067434634.1.
- Acetyl-CoA + DTDP-4-amino-4,6-dideoxy-D-galactose => CoA + DTDP-4-acetamido-4,6-dideoxy-D-galactose + H+ in the cytosol. DTDP-4-amino-4,6-dideoxy-D-glucose acetyltransferase (EC 2.3.1.210), encoded by WP_067434637.1.
- DTDP-4-dehydro-6-deoxy-D-glucose => DTDP-4-dehydro-6-deoxy-L-mannose in the cytosol. DTDP-4-dehydrorhamnose 3,5-epimerase (EC 5.1.3.13), no gene assigned.
- DTDP-4-dehydro-6-deoxy-L-mannose + H+ + NADPH => DTDP-L-rhamnose + NADP+ in the cytosol. DTDP-4-dehydrorhamnose reductase (EC 1.1.1.133), no gene assigned.
- D-Glucose 1-phosphate + H+ + UTP => Diphosphate + UDPglucose in the cytosol. UTP-glucose-1-phosphate uridylyltransferase (irreversible) (EC 2.7.7.9), encoded by galU [WP_067431082_1] or WP_067432078.1.
- H2O + 2 NAD+ + UDPglucose => 3 H+ + 2 NADH + UDP-D-glucuronate in the cytosol. UDPglucose 6-dehydrogenase (EC 1.1.1.22), encoded by J9874_RS07060 [WP_067431080_1].
- D-Fructose 6-phosphate + L-Glutamine => D-Glucosamine 6-phosphate + L-Glutamate in the cytosol. Glutamine-fructose-6-phosphate transaminase (EC 2.6.1.16), encoded by J9874_RS02770 [WP_067433436_1] or glmS [WP_067434977_1].
- D-Glucosamine 1-phosphate <=> D-Glucosamine 6-phosphate in the cytosol. Phosphoglucosamine mutase (EC 5.4.2.10), encoded by WP_067427563.1.
- D-Glutamate <=> L-Glutamate in the cytosol. Glutamate racemase (EC 5.1.1.3), no gene assigned.
- H2O + 1D-myo-Inositol 1-phosphate => Myo-Inositol + Phosphate in the cytosol. Myo-inositol 1-phosphatase (EC 3.1.3.25), encoded by suhB [WP_067432908_1].
- H2O + 0.02 Phosphatidylglycerol (Ecoli) => H+ + 0.36 Hexadecanoate (n-C16:0) + 0.07 Hexadecenoate (n-C16:1) + 0.5 Octadecenoate (n-C18:1) + 0.02 Tetradecanoate (n-C14:0) + 0.05 Tetradecenoate (n-C14:1) + 0.02 Acyl-glycerophosphoglycerol (E.coli) in the cytosol. Phospholipase A (phosphatidylglycerol), encoded by pldA [WP_067434574_1].
- H2O + 0.02 Acyl-glycerophosphoglycerol (E.coli) => Glycerophosphoglycerol + H+ + 0.36 Hexadecanoate (n-C16:0) + 0.07 Hexadecenoate (n-C16:1) + 0.5 Octadecenoate (n-C18:1) + 0.02 Tetradecanoate (n-C14:0) + 0.05 Tetradecenoate (n-C14:1) in the cytosol. Lysophospholipase L (acyl-glycerophosphoglycerol), encoded by pldB [WP_067434562_1].
- H2O + 0.02 Phosphatidylethanolamine (ecoli) => H+ + 0.36 Hexadecanoate (n-C16:0) + 0.07 Hexadecenoate (n-C16:1) + 0.5 Octadecenoate (n-C18:1) + 0.02 Tetradecanoate (n-C14:0) + 0.05 Tetradecenoate (n-C14:1) + 0.02 Acyl-glycerophosphoethanolamine (E.coli) in the cytosol. Phosphlipase A (phosphatidylethanolamine), encoded by pldA [WP_067434574_1].
- H2O + 0.02 Acyl-glycerophosphoethanolamine (E.coli) => Sn-Glycero-3-phosphoethanolamine + H+ + 0.36 Hexadecanoate (n-C16:0) + 0.07 Hexadecenoate (n-C16:1) + 0.5 Octadecenoate (n-C18:1) + 0.02 Tetradecanoate (n-C14:0) + 0.05 Tetradecenoate (n-C14:1) in the cytosol. Lysophospholipase L (acyl-glycerophosphoethanolamine), encoded by pldB [WP_067434562_1].
- H2O + Undecaprenyl diphosphate => H+ + Phosphate + Undecaprenyl phosphate in the cytosol. Undecaprenyl-diphosphatase, encoded by bacA [WP_067427606_1] or WP_067429082.1 or WP_067430976.1.
- Undecaprenyl phosphate + Uridine 5''-diphospho-{beta}-4-deoxy-4-amino-L-arabinose => Undecaprenyl phosphate-4-amino-4-deoxy-L-arabinose + UDP in the cytosol. Undecaprenyl phosphate 4-amino-4-deoxy L-arabinose synthase, encoded by tauA [WP_067427301_1] or WP_067435767.1.
- H2O + Undecaprenyl diphosphate => H+ + Phosphate + Undecaprenyl phosphate in the periplasm. Undecaprenyl-diphosphatase (periplasm), encoded by bacA [WP_067427606_1] or WP_067429082.1 or WP_067430976.1.
- GDP-D-mannose + H2O => GMP + 2 H+ + D-Mannose 1-phosphate in the cytosol. GDP-mannose phyrophosphatase (EC 3.6.1.21), encoded by nudK [WP_067432756_1].
- GDP + H+ + D-Mannose 1-phosphate => GDP-D-mannose + Phosphate in the cytosol. Mannose-1-phosphate guanylyltransferase (GDP) (EC 2.7.7.22), encoded by WP_067432072.1.